A KEGG organism pathway
Organism: Gordonia phthalatica (Prokaryotes > Bacteria > Actinomycetota > Gordonia)
Genes are placed on KEGG's reference pathway by orthology. The organism may not use every step.
Only part of this genome's gene assignments is listed here.

[Reaction sequence 1 (genes listed for only part of it)]
(1) Oxaloacetate => Phosphoenolpyruvate. GTP + Oxaloacetate <=> GDP + Phosphoenolpyruvate + CO2 (R00431, EC 4.1.1.32). Catalysed by phosphoenolpyruvate carboxykinase (GTP): ACH46_19470. Alternatively: ITP + Oxaloacetate <=> IDP + Phosphoenolpyruvate + CO2 (R00726, EC 4.1.1.32). Catalysed by phosphoenolpyruvate carboxykinase (GTP): ACH46_19470.
(2) Phosphoenolpyruvate <=> 2-Phospho-D-glycerate. 2-Phospho-D-glycerate <=> Phosphoenolpyruvate + H2O (R00658, EC 4.2.1.11). Catalysed by enolase 1/2/3: eno (ACH46_04905).
(3) 2-Phospho-D-glycerate <=> 3-Phospho-D-glycerate (R01518, EC 5.4.2.11). Catalysed by 2,3-bisphosphoglycerate-dependent phosphoglycerate mutase: gpmA (ACH46_17125).
(4) 3-Phospho-D-glycerate <=> 3-Phospho-D-glyceroyl phosphate. ATP + 3-Phospho-D-glycerate <=> ADP + 3-Phospho-D-glyceroyl phosphate (R01512, EC 2.7.2.3). Catalysed by phosphoglycerate kinase: pgk (ACH46_10025).
(5) 3-Phospho-D-glyceroyl phosphate <=> D-Glyceraldehyde 3-phosphate. D-Glyceraldehyde 3-phosphate + Orthophosphate + NAD+ <=> 3-Phospho-D-glyceroyl phosphate + NADH + H+ (R01061, EC 1.2.1.12). Catalysed by glyceraldehyde 3-phosphate dehydrogenase (phosphorylating): ACH46_10020.
(6) D-Glyceraldehyde 3-phosphate <=> Glycerone phosphate. Reaction R01015.
(7) Glycerone phosphate + D-Glyceraldehyde 3-phosphate <=> D-Fructose 1,6-bisphosphate. Reaction R01068.
(8) D-Fructose 1,6-bisphosphate => D-Fructose 6-phosphate. D-Fructose 1,6-bisphosphate + H2O <=> D-Fructose 6-phosphate + Orthophosphate (R00762, EC 3.1.3.11). Catalysed by fructose-1,6-bisphosphatase II: glpX (ACH46_06045).

[Reaction sequence 2]
(1) Pyruvate + Thiamin diphosphate => 2-(alpha-Hydroxyethyl)thiamine diphosphate. Pyruvate + Thiamin diphosphate <=> 2-(alpha-Hydroxyethyl)thiamine diphosphate + CO2 (R00014, EC 1.2.4.1). Catalysed by pyruvate dehydrogenase E1 component: ACH46_13000.
(2) 2-(alpha-Hydroxyethyl)thiamine diphosphate + Enzyme N6-(lipoyl)lysine <=> [Dihydrolipoyllysine-residue acetyltransferase] S-acetyldihydrolipoyllysine + Thiamin diphosphate (R03270, EC 1.2.4.1). Catalysed by pyruvate dehydrogenase E1 component: ACH46_13000.
(3) [Dihydrolipoyllysine-residue acetyltransferase] S-acetyldihydrolipoyllysine <=> Acetyl-CoA + Enzyme N6-(dihydrolipoyl)lysine. Acetyl-CoA + Enzyme N6-(dihydrolipoyl)lysine <=> CoA + [Dihydrolipoyllysine-residue acetyltransferase] S-acetyldihydrolipoyllysine (R02569, EC 2.3.1.12). Catalysed by pyruvate dehydrogenase E2 component (dihydrolipoyllysine-residue acetyltransferase): ACH46_12770.
  Alternative to steps 1-3: Pyruvate => Acetyl-CoA. Pyruvate + CoA + NAD+ <=> Acetyl-CoA + CO2 + NADH + H+ (R00209, EC 1.2.1.104). Catalysed by pyruvate dehydrogenase E1 component: ACH46_13000; dihydrolipoyl dehydrogenase: ACH46_02575; pyruvate dehydrogenase E2 component (dihydrolipoyllysine-residue acetyltransferase): ACH46_12770.
(4) Enzyme N6-(dihydrolipoyl)lysine <=> Enzyme N6-(lipoyl)lysine. Enzyme N6-(dihydrolipoyl)lysine + NAD+ <=> Enzyme N6-(lipoyl)lysine + NADH + H+ (R07618, EC 1.8.1.4). Catalysed by dihydrolipoyl dehydrogenase: ACH46_02575.

[Further reactions]
  Phosphoenolpyruvate => Pyruvate. ATP + Pyruvate <=> ADP + Phosphoenolpyruvate (R00200, EC 2.7.1.40). Catalysed by pyruvate kinase: ACH46_12130.
  Acetyl-CoA => Acetate. ATP + Acetate + CoA <=> ADP + Acetyl-CoA + Orthophosphate (R00229, EC 6.2.1.13). Catalysed by acetate---CoA ligase (ADP-forming): ACH46_00845.
  Acetate => Acetyl-CoA. ATP + Acetate + CoA <=> AMP + Diphosphate + Acetyl-CoA (R00235, EC 6.2.1.1). Catalysed by acetyl-CoA synthetase: ACH46_02035, ACH46_04615, ACH46_04815, ACH46_17655, ACH46_18990.
  Acetaldehyde <=> Acetate. Acetaldehyde + NAD+ + H2O <=> Acetate + NADH + H+ (R00710, EC 1.2.1.3). Catalysed by aldehyde dehydrogenase (NAD+): ACH46_00305, ACH46_00390, ACH46_16335, ACH46_17310.
  Acetaldehyde <=> Acetate. Acetaldehyde + NADP+ + H2O <=> Acetate + NADPH + H+ (R00711, EC 1.2.1.-). Catalysed by aldehyde dehydrogenase: ACH46_01465.
  Ethanol <=> Acetaldehyde. Ethanol + NAD+ <=> Acetaldehyde + NADH + H+ (R00754, EC 1.1.1.1). Catalysed by S-(hydroxymethyl)glutathione dehydrogenase / alcohol dehydrogenase: ACH46_13050; alcohol dehydrogenase, propanol-preferring: ACH46_14595.

This pathway is Glycolysis / Gluconeogenesis - Gordonia phthalatica.
KEGG pathway goq00010
Class: Metabolism > Carbohydrate metabolism

[Modules complete in this genome]
  Glycolysis, core module involving three-carbon compounds (M00002)
  Gluconeogenesis, oxaloacetate => fructose-6P (M00003)
  Glycolysis (Embden-Meyerhof pathway), glucose => pyruvate (M00001)
  Pyruvate oxidation, pyruvate => acetyl-CoA (M00307)
